# Streptomycin biosynthesis - Shewanella mangrovisoli
KEGG pathway smay00521
Organism: Shewanella mangrovisoli (Prokaryotes > Bacteria > other Gammaproteobacteria > Shewanella)
The steps and any description are KEGG's general ones. This genome's genes are matched to them by orthology.
Class: Metabolism > Biosynthesis of other secondary metabolites

## dTDP-L-Rha biosynthesis, Glc-1P => dTDP-L-Rha (module M00793, complete in this genome)
(1) D-Glucose 1-phosphate => dTDP-glucose. dTTP + D-Glucose 1-phosphate <=> Diphosphate + dTDP-glucose (R02328, EC 2.7.7.24). Catalysed by glucose-1-phosphate thymidylyltransferase: rfbA (K0H60_07200).
(2) dTDP-glucose => dTDP-4-oxo-6-deoxy-D-glucose. dTDP-glucose <=> dTDP-4-oxo-6-deoxy-D-glucose + H2O (R06513, EC 4.2.1.46). Catalysed by dTDP-glucose 4,6-dehydratase: rfbB (K0H60_07180).
(3) dTDP-4-oxo-6-deoxy-D-glucose <=> dTDP-4-dehydro-beta-L-rhamnose (R06514, EC 5.1.3.13). Catalysed by dTDP-4-dehydrorhamnose 3,5-epimerase: rfbC (K0H60_07205).
(4) dTDP-4-dehydro-beta-L-rhamnose => dTDP-L-rhamnose. dTDP-L-rhamnose + NADP+ <=> dTDP-4-dehydro-beta-L-rhamnose + NADPH + H+ (R02777, EC 1.1.1.133). Catalysed by dTDP-4-dehydrorhamnose reductase: K0H60_14065.

## Further reactions
- D-Glucose 1-phosphate <=> D-Glucose 6-phosphate (R08639, EC 5.4.2.2). Catalysed by phosphoglucomutase: pgm (K0H60_10725).
- 1D-myo-Inositol 3-phosphate => myo-Inositol. 1D-myo-Inositol 3-phosphate + H2O <=> myo-Inositol + Orthophosphate (R01187, EC 3.1.3.25). Catalysed by myo-inositol-1(or 4)-monophosphatase: suhB (K0H60_11405).

## Other genes on the map
- K0H60_18565: SDR family oxidoreductase [K00789; EC 2.5.1.6]

## Modules complete in this genome
- dTDP-L-Rha biosynthesis, Glc-1P => dTDP-L-Rha (M00793)
